Organism: Desulfofundulus thermosubterraneus DSM 16057. Proteins placed by automatic annotation (unreviewed entries).

Sub-pathway: (S)-dihydroorotate from bicarbonate
Step 1 of 3: carbamoyl-phosphate synthase (glutamine-hydrolyzing) (EC 6.3.5.5); glutaminase (EC 3.5.1.2). Genes: carA (SAMN02745219_00500, A0A1M6BSX3)
  hydrogencarbonate + L-glutamine + 2 ATP + H2O = carbamoyl phosphate + L-glutamate + 2 ADP + phosphate + 2 H(+) [RHEA:18633]
  L-glutamine + H2O = L-glutamate + NH4(+) [RHEA:15889]
Step 1 of 3: carbamoyl-phosphate synthase (glutamine-hydrolyzing) (EC 6.3.5.5); carbamoyl-phosphate synthase (ammonia) (EC 6.3.4.16). Genes: carB (SAMN02745219_00499, A0A1M6BTE4), carB (SAMN02745219_02489, A0A1M6J1Q2)
  hydrogencarbonate + L-glutamine + 2 ATP + H2O = carbamoyl phosphate + L-glutamate + 2 ADP + phosphate + 2 H(+) [RHEA:18633]
  hydrogencarbonate + NH4(+) + 2 ATP = carbamoyl phosphate + 2 ADP + phosphate + 2 H(+) [RHEA:18029]
Step 2 of 3: aspartate carbamoyltransferase (EC 2.1.3.2). Genes: pyrB (SAMN02745219_00502, A0A1M6BSZ0)
  carbamoyl phosphate + L-aspartate = N-carbamoyl-L-aspartate + phosphate + H(+) [RHEA:20013]
Step 3 of 3: dihydroorotase (EC 3.5.2.3). Genes: pyrC (SAMN02745219_00501, A0A1M6BSX6)
  (S)-dihydroorotate + H2O = N-carbamoyl-L-aspartate + H(+) [RHEA:24296]

Sub-pathway: orotate from (S)-dihydroorotate (NAD(+) route)
Step 1 of 1: dihydroorotate dehydrogenase (NAD(+)) (EC 1.3.1.14). Genes: pyrD (SAMN02745219_00496, A0A1M6BSI0)
  (S)-dihydroorotate + NAD(+) = orotate + NADH + H(+) [RHEA:13513]
  (S)-dihydroorotate + A = orotate + AH2 [RHEA:18073]

Sub-pathway: UMP from orotate
Step 1 of 2: orotate phosphoribosyltransferase (EC 2.4.2.10). Genes: pyrE (SAMN02745219_00493, A0A1M6BSU9)
  orotidine 5'-phosphate + diphosphate = orotate + 5-phospho-alpha-D-ribose 1-diphosphate [RHEA:10380]
Step 2 of 2: orotidine-5'-phosphate decarboxylase (EC 4.1.1.23). Genes: pyrF (SAMN02745219_00495, A0A1M6BS64)
  orotidine 5'-phosphate + H(+) = UMP + CO2 [RHEA:11596]

Not placed at a step:
Other members. Genes: pyrK (SAMN02745219_00497, A0A1M6BSY5)

Pathway: UMP biosynthesis via de novo pathway (pyrimidine metabolism) in Desulfofundulus thermosubterraneus DSM 16057.
